Organism: Streptomyces pratensis ATCC 33331. Proteins placed by automatic annotation (unreviewed entries).

Member: phenylacetate--CoA ligase (EC 6.2.1.30). Genes: Sfla_6014 (A0A8D3WRK1)
  2-phenylacetate + ATP + CoA = phenylacetyl-CoA + AMP + diphosphate [RHEA:20956]

Pathway: phenylacetate degradation (aromatic compound metabolism) in Streptomyces pratensis ATCC 33331.
